Pathway: Glutathione metabolism - Streptococcus mutans NN2025 (serotype c)
KEGG pathway smc00480
Organism: Streptococcus mutans NN2025 (serotype c) (Prokaryotes > Bacteria > Bacilli > Streptococcus)
Projected from a reference pathway through KEGG orthologs, so not all of it need apply to this organism.
Class: Metabolism > Metabolism of other amino acids

Glutathione biosynthesis, glutamate => glutathione (module M00118, partly present):
(1) L-Glutamate => gamma-L-Glutamyl-L-cysteine. ATP + L-Glutamate + L-Cysteine <=> ADP + Orthophosphate + gamma-L-Glutamyl-L-cysteine (R00894, EC 6.3.2.2). Catalysed by glutamate---cysteine ligase: SmuNN2025_1697.
(2) gamma-L-Glutamyl-L-cysteine => Glutathione. ATP + gamma-L-Glutamyl-L-cysteine + Glycine <=> ADP + Orthophosphate + Glutathione (R00497, EC 6.3.2.3). Catalysed by glutamate---cysteine ligase / glutathione synthase: SmuNN2025_1697.

Further reactions:
NADPH + Glutathione disulfide => NADP+ + Glutathione. 2 Glutathione + NADP+ <=> Glutathione disulfide + NADPH + H+ (R00115, EC 1.8.1.7). Catalysed by glutathione reductase (NADPH): gshR (SmuNN2025_1176).
Cys-Gly => Glycine + L-Cysteine. Cys-Gly + H2O <=> L-Cysteine + Glycine (R00899, EC 3.4.11.2). Catalysed by aminopeptidase N: pepN (SmuNN2025_0910).
R-S-Cysteinylglycine => S-Substituted L-cysteine + Glycine. R-S-Cysteinylglycine + H2O <=> S-Substituted L-cysteine + Glycine (R04951, EC 3.4.11.2). Catalysed by aminopeptidase N: pepN.
NADP+ => NADPH. Isocitrate + NADP+ <=> 2-Oxoglutarate + CO2 + NADPH + H+ (R00267, EC 1.1.1.42). Catalysed by isocitrate dehydrogenase: idh (SmuNN2025_1319).

Compounds on the reference map, across all species:
NADPH; NADP+; Acetyl-CoA; L-Glutamate; Glycine; Glutathione; Ascorbate; L-Ornithine; L-Cysteine; Glutathione disulfide; Putrescine; L-Amino acid; Spermidine; gamma-L-Glutamyl-L-cysteine; Spermine; RX; Cys-Gly; Cadaverine; 5-Oxoproline; Trypanothione; R-S-Glutathione; Trypanothione disulfide; Bis-gamma-glutamylcystine; (5-L-Glutamyl)-L-amino acid; Dehydroascorbate; S-Substituted L-cysteine; S-Substituted N-acetyl-L-cysteine; R-S-Cysteinylglycine; Glutathionylspermidine; Glutathionylspermine; Bis(glutathionyl)spermine; Bis(glutathionyl)spermine disulfide; Aminopropylcadaverine; Glutathionylaminopropylcadaverine; Homotrypanothione; Homotrypanothione disulfide; Tryparedoxin; Tryparedoxin disulfide

Related pathways:
Arginine biosynthesis; Alanine, aspartate and glutamate metabolism; Cysteine and methionine metabolism; Taurine and hypotaurine metabolism; Cyanoamino acid metabolism
